Ether lipid biosynthesis in Pseudo-nitzschia multistriata

Class: Glycerolipid metabolism. Proteins placed by automatic annotation (unreviewed entries).

Other members. Genes: PSNMU_V1.4_AUG-EV-PASAV3_0108910 (A0A448ZP76)
